MapMan bin: Lipid metabolism > lipid degradation > fatty acid degradation
Species: Daucus carota
Database: MapMan bin assignment (PLAZA 5.0)
Identifier: 5.7.3
Parent bin: Lipid metabolism > lipid degradation
Child terms with annotated genes: Lipid metabolism > lipid degradation > fatty acid degradation > peroxisomal long-chain acyl-CoA synthetase (LACS6/7) (3); Lipid metabolism > lipid degradation > fatty acid degradation > core beta-oxidation (12); Lipid metabolism > lipid degradation > fatty acid degradation > alternative beta-oxidation (5); Lipid metabolism > lipid degradation > fatty acid degradation > auxiliary degradation activities (11); Lipid metabolism > lipid degradation > fatty acid degradation > glyoxylate cycle (11)

Lipid metabolism > lipid degradation > fatty acid degradation > peroxisomal long-chain acyl-CoA synthetase (LACS6/7) (3):
DCAR_024604 DCAR_027187 DCAR_022167

Lipid metabolism > lipid degradation > fatty acid degradation > core beta-oxidation (12):
DCAR_030511, DCAR_014237, DCAR_004712, DCAR_009762, DCAR_015400, DCAR_011507, DCAR_002848, DCAR_027375, DCAR_027059, DCAR_028698, DCAR_021268, DCAR_010695

Lipid metabolism > lipid degradation > fatty acid degradation > alternative beta-oxidation (5):
- DCAR_000477
- DCAR_013899
- DCAR_016749
- DCAR_023301
- DCAR_027053

Lipid metabolism > lipid degradation > fatty acid degradation > auxiliary degradation activities (11):
DCAR_027295, DCAR_019918, DCAR_015193, DCAR_031208, DCAR_007785, DCAR_015195, DCAR_026739, DCAR_015194, DCAR_023651, DCAR_007249, DCAR_027659

Lipid metabolism > lipid degradation > fatty acid degradation > glyoxylate cycle (11):
- DCAR_019766
- DCAR_012950
- DCAR_016413
- DCAR_030480
- DCAR_019287
- DCAR_010772
- DCAR_023336
- DCAR_021183
- DCAR_009790
- DCAR_021923
- DCAR_022565
